Organism: Bifidobacterium platyrrhinorum. Proteins placed by automatic annotation (unreviewed entries).

Member: pyridoxal 5'-phosphate synthase (glutamine hydrolyzing) (EC 4.3.3.6). Genes: pdxS (GFD21_09610, A0A6L9SX00)
  aldehydo-D-ribose 5-phosphate + D-glyceraldehyde 3-phosphate + L-glutamine = pyridoxal 5'-phosphate + L-glutamate + phosphate + 3 H2O + H(+) [RHEA:31507]
Member: pyridoxal 5'-phosphate synthase (glutamine hydrolyzing) (EC 4.3.3.6); glutaminase (EC 3.5.1.2). Genes: pdxT (GFD21_09615, A0A6L9SVX6)
  aldehydo-D-ribose 5-phosphate + D-glyceraldehyde 3-phosphate + L-glutamine = pyridoxal 5'-phosphate + L-glutamate + phosphate + 3 H2O + H(+) [RHEA:31507]
  L-glutamine + H2O = L-glutamate + NH4(+) [RHEA:15889]

Pathway: pyridoxal 5'-phosphate biosynthesis (cofactor biosynthesis) in Bifidobacterium platyrrhinorum.
